L-valine biosynthesis in Cyphellophora attinorum

Class: Amino-acid biosynthesis. Proteins placed by automatic annotation (unreviewed entries).

Sub-pathway: L-valine from pyruvate
Step 1 of 4: acetolactate synthase (EC 2.2.1.6). Genes: AB675_8116 (A0A0N1NZI3)
  2 pyruvate + H(+) = (2S)-2-acetolactate + CO2 [RHEA:25249]
Step 2 of 4: ketol-acid reductoisomerase (NADP(+)) (EC 1.1.1.86); ketol-acid reductoisomerase [NAD(P)(+)] (EC 1.1.1.383). Genes: AB675_7701 (A0A0N0NMJ9)
  (2R)-2,3-dihydroxy-3-methylbutanoate + NADP(+) = (2S)-2-acetolactate + NADPH + H(+) [RHEA:22068]
  (2R,3R)-2,3-dihydroxy-3-methylpentanoate + NADP(+) = (S)-2-ethyl-2-hydroxy-3-oxobutanoate + NADPH + H(+) [RHEA:13493]
Step 3 of 4: dihydroxy-acid dehydratase (EC 4.2.1.9). Genes: AB675_8628 (A0A0N1HWK7)
  (2R)-2,3-dihydroxy-3-methylbutanoate = 3-methyl-2-oxobutanoate + H2O [RHEA:24809]
  (2R,3R)-2,3-dihydroxy-3-methylpentanoate = (S)-3-methyl-2-oxopentanoate + H2O [RHEA:27694]

Not placed at a step:
Other members. Genes: AB675_9298 (A0A0N1P171)
